Organism: Botrytis cinerea B05.10. Proteins placed by automatic annotation (unreviewed entries).

Sub-pathway: FMN from riboflavin (ATP route)
Step 1 of 1: riboflavin kinase (EC 2.7.1.26). Genes: Bcfmn1 (BCIN_16g00500, A0A384K5W9)
  riboflavin + ATP = FMN + ADP + H(+) [RHEA:14357]

Pathway: FMN biosynthesis (cofactor biosynthesis) in Botrytis cinerea B05.10.
